# Lysine degradation - Drechmeria coniospora
KEGG pathway dcon00310
Organism: Drechmeria coniospora (Eukaryotes > Fungi > Ascomycetes > Sordariomycetes)
Projected from a reference pathway through KEGG orthologs, so not all of it need apply to this organism.
Class: Metabolism > Amino acid metabolism

Reactions:
- 5-Oxopentanoate <=> Glutarate. 5-Oxopentanoate + NAD+ + H2O <=> Glutarate + NADH + H+ (R02401, EC 1.2.1.20). Catalysed by succinate-semialdehyde dehydrogenase / glutarate-semialdehyde dehydrogenase: DCS_06661 (63719304).
- Glutaryl-CoA => Crotonoyl-CoA. Glutaryl-CoA + Electron-transferring flavoprotein <=> Crotonoyl-CoA + Reduced electron-transferring flavoprotein + CO2 (R02488, EC 1.3.8.6). Catalysed by glutaryl-CoA dehydrogenase: DCS_06687 (63719330).
- Crotonoyl-CoA => (S)-3-Hydroxybutanoyl-CoA. (S)-3-Hydroxybutanoyl-CoA <=> Crotonoyl-CoA + H2O (R03026, EC 4.2.1.17). Catalysed by enoyl-CoA hydratase: DCS_01207 (63713850), DCS_02498 (63715141).
- Acetoacetyl-CoA => Acetyl-CoA. 2 Acetyl-CoA <=> CoA + Acetoacetyl-CoA (R00238, EC 2.3.1.9). Catalysed by acetyl-CoA C-acetyltransferase: DCS_00445 (63713088), DCS_04609 (63717252).
- [Dihydrolipoyllysine-residue succinyltransferase] S-glutaryldihydrolipoyllysine => Glutaryl-CoA. Glutaryl-CoA + Enzyme N6-(dihydrolipoyl)lysine <=> CoA + [Dihydrolipoyllysine-residue succinyltransferase] S-glutaryldihydrolipoyllysine (R02571, EC 2.3.1.61). Catalysed by 2-oxoglutarate dehydrogenase E2 component (dihydrolipoamide succinyltransferase): DCS_03713 (63716356).
- Enzyme N6-(dihydrolipoyl)lysine => Enzyme N6-(lipoyl)lysine. Enzyme N6-(dihydrolipoyl)lysine + NAD+ <=> Enzyme N6-(lipoyl)lysine + NADH + H+ (R07618, EC 1.8.1.4). Catalysed by dihydrolipoyl dehydrogenase: DCS_01842 (63714485).
- L-Lysine => N6-(L-1,3-Dicarboxypropyl)-L-lysine. N6-(L-1,3-Dicarboxypropyl)-L-lysine + NAD+ + H2O <=> L-Lysine + 2-Oxoglutarate + NADH + H+ (R00715, EC 1.5.1.7). Catalysed by saccharopine dehydrogenase (NAD+, L-lysine forming): DCS_00256 (63712899).
- N6-(L-1,3-Dicarboxypropyl)-L-lysine <=> L-2-Aminoadipate 6-semialdehyde. N6-(L-1,3-Dicarboxypropyl)-L-lysine + NADP+ + H2O <=> L-Glutamate + L-2-Aminoadipate 6-semialdehyde + NADPH + H+ (R02315, EC 1.5.1.10). Catalysed by saccharopine dehydrogenase (NADP+, L-glutamate forming): DCS_03399 (63716042).
- L-Pipecolate => (S)-2,3,4,5-Tetrahydropyridine-2-carboxylate. L-Pipecolate + Oxygen <=> (S)-2,3,4,5-Tetrahydropyridine-2-carboxylate + Hydrogen peroxide (R02204, EC 1.5.3.7). Catalysed by sarcosine oxidase / L-pipecolate oxidase: DCS_03460 (63716103), DCS_06890 (63719533), DCS_07100 (63719743).
- Protein lysine => Protein N6-methyl-L-lysine. Protein lysine + S-Adenosyl-L-methionine <=> Protein N6-methyl-L-lysine + S-Adenosyl-L-homocysteine (R03875, EC 2.1.1.354, 2.1.1.355, 2.1.1.359, 2.1.1.360). Catalysed by [histone H3]-lysine4 N-trimethyltransferase ASH1L: DCS_04043 (63716686); [histone H3]-lysine9 N-trimethyltransferase SUV39H: DCS_08015 (63720658); [histone H3]-lysine4 N-trimethyltransferase SETD1: DCS_06269 (63718912); [histone H3]-lysine79 N-trimethyltransferase: DCS_02988 (63715631); [histone H3]-lysine36 N-trimethyltransferase: DCS_02585 (63715228).
- Protein N6-methyl-L-lysine => Protein N6,N6-dimethyl-L-lysine. S-Adenosyl-L-methionine + Protein N6-methyl-L-lysine <=> S-Adenosyl-L-homocysteine + Protein N6,N6-dimethyl-L-lysine (R04866, EC 2.1.1.354, 2.1.1.355, 2.1.1.359, 2.1.1.360, 2.1.1.362). Catalysed by [histone H3]-lysine4 N-trimethyltransferase ASH1L: DCS_04043; [histone H3]-lysine9 N-trimethyltransferase SUV39H: DCS_08015; [histone H3]-lysine4 N-trimethyltransferase SETD1: DCS_06269; [histone H3]-lysine79 N-trimethyltransferase: DCS_02988; [histone H4]-N-methyl-L-lysine20 N-methyltransferase: DCS_03446 (63716089); [histone H3]-lysine36 N-trimethyltransferase: DCS_02585.
- Protein N6,N6-dimethyl-L-lysine => Protein N6,N6,N6-trimethyl-L-lysine. S-Adenosyl-L-methionine + Protein N6,N6-dimethyl-L-lysine <=> S-Adenosyl-L-homocysteine + Protein N6,N6,N6-trimethyl-L-lysine (R04867, EC 2.1.1.354, 2.1.1.355, 2.1.1.359, 2.1.1.360). Catalysed by [histone H3]-lysine4 N-trimethyltransferase ASH1L: DCS_04043; [histone H3]-lysine9 N-trimethyltransferase SUV39H: DCS_08015; [histone H3]-lysine4 N-trimethyltransferase SETD1: DCS_06269; [histone H3]-lysine79 N-trimethyltransferase: DCS_02988; [histone H3]-lysine36 N-trimethyltransferase: DCS_02585.
- N6,N6,N6-Trimethyl-L-lysine => (3S)-3-Hydroxy-N6,N6,N6-trimethyl-L-lysine. N6,N6,N6-Trimethyl-L-lysine + 2-Oxoglutarate + Oxygen <=> (3S)-3-Hydroxy-N6,N6,N6-trimethyl-L-lysine + Succinate + CO2 (R03451, EC 1.14.11.8). Catalysed by trimethyllysine dioxygenase: DCS_02703 (63715346).
- 4-Trimethylammoniobutanal => 4-Trimethylammoniobutanoate. 4-Trimethylammoniobutanal + NAD+ + H2O <=> 4-Trimethylammoniobutanoate + NADH + H+ (R03283, EC 1.2.1.3). Catalysed by aldehyde dehydrogenase (NAD+): DCS_02338 (63714981), DCS_03094 (63715737), DCS_04635 (63717278).
- 4-Trimethylammoniobutanoate => Carnitine. 4-Trimethylammoniobutanoate + 2-Oxoglutarate + Oxygen <=> Carnitine + Succinate + CO2 (R02397, EC 1.14.11.1). Catalysed by gamma-butyrobetaine dioxygenase: DCS_02828 (63715471).
